Cell wall organisation > hemicellulose > heteromannan > biosynthesis > mannan synthase activities
Manihot esculenta, MapMan bin assignment (MapMan store resource 540)

Identifier: 21.2.3.1.1
Parent bin: Cell wall organisation > hemicellulose > heteromannan > biosynthesis
Child terms with annotated genes: Cell wall organisation > hemicellulose > heteromannan > biosynthesis > mannan synthase activities > mannan synthase (CSLA) (5); Cell wall organisation > hemicellulose > heteromannan > biosynthesis > mannan synthase activities > mannan synthase (CSLD) (4)

Cell wall organisation > hemicellulose > heteromannan > biosynthesis > mannan synthase activities > mannan synthase (CSLA) (5):
LOC110613319, LOC110620183, LOC110624591, LOC110626608, manes.09g059800

Cell wall organisation > hemicellulose > heteromannan > biosynthesis > mannan synthase activities > mannan synthase (CSLD) (4):
LOC110615734, LOC110602563, LOC110620457, LOC110622621
